Phosphatidylinositol phosphate biosynthesis in Citricoccus muralis

Class: Phospholipid metabolism. Proteins placed by automatic annotation (unreviewed entries).

Member. Genes: C8E99_0780 (A0A3D9L9J9)
  1,2-di-(9Z-octadecenoyl)-sn-glycero-3-cytidine-5'-diphosphate + 1D-myo-inositol 3-phosphate = 1,2-di-(9Z-octadecenoyl)-sn-glycero-3-phospho-(1D-myo-inositol-3-phosphate) + CMP + H(+) [RHEA:61216]
  a CDP-1,2-diacyl-sn-glycerol + 1D-myo-inositol 3-phosphate = a 1,2-diacyl-sn-glycero-3-phospho-(1D-myo-inositol-3-phosphate) + CMP + H(+) [RHEA:60504]
